AGORA2 Lactobacillus casei ERR2221325: Citric acid cycle
Organism: Lactobacillus casei ERR2221325
9 reactions and 7 genes.
Reactions are grouped by the subsystem they have in other AGORA2 strains.

1. Citrate Lyase, EC 4.1.3.6
   Citrate -> Acetate + Oxaloacetate  (cytoplasm)
   Genes: ERR2221325.contigs.RAST.CDS.1272 or ERR2221325.contigs.RAST.CDS.1273 or ERR2221325.contigs.RAST.CDS.1271

2. phosphoenolpyruvate carboxykinase, EC 4.1.1.49
   ATP + Oxaloacetate <-> ADP + Carbon dioxide + Phosphoenolpyruvate  (cytoplasm)
   Genes: ERR2221325.contigs.RAST.CDS.3327

3. fumarate reductase, EC 1.3.99.1
   Fumarate + Menaquinol 8 -> Menaquinone 8 + Succinate  (cytoplasm)
   Genes: unknown genes and ERR2221325.contigs.RAST.CDS.1572 and unknown genes

4. succinate dehydrogenase, EC 1.3.5.2
   Flavin adenine dinucleotide oxidized + Succinate <-> Flavin adenine dinucleotide reduced + Fumarate  (cytoplasm)
   Genes: ERR2221325.contigs.RAST.CDS.1572

5. fumarate reductase, EC 1.3.99.1
   2-Demethylmenaquinol 8 + Fumarate -> 2-Demethylmenaquinone 8 + Succinate  (cytoplasm)
   Genes: unknown genes and ERR2221325.contigs.RAST.CDS.1572 and unknown gene

6. succinate dehydrogenase (irreversible), EC 1.3.5.2
   Ubiquinone-8 + Succinate -> Fumarate + Ubiquinol-8  (cytoplasm)
   Genes: ERR2221325.contigs.RAST.CDS.1572 and unknown genes

7. fumarate reductase, EC 1.3.99.1
   Fumarate + Ubiquinol-8 -> Ubiquinone-8 + Succinate  (cytoplasm)

8. Fumarase, EC 4.2.1.2
   Fumarate + Water <-> L-malate  (cytoplasm)
   Genes: ERR2221325.contigs.RAST.CDS.1636

9. malic enzyme (NAD), EC 1.1.1.38
   L-malate + Nicotinamide adenine dinucleotide -> Carbon dioxide + Nicotinamide adenine dinucleotide - reduced + Pyruvate  (cytoplasm)
   Genes: ERR2221325.contigs.RAST.CDS.2240

Genes: ERR2221325.contigs.RAST.CDS.1272, ERR2221325.contigs.RAST.CDS.1273, ERR2221325.contigs.RAST.CDS.1271, ERR2221325.contigs.RAST.CDS.1572, ERR2221325.contigs.RAST.CDS.1636, ERR2221325.contigs.RAST.CDS.2240, ERR2221325.contigs.RAST.CDS.3327